# Mycolic acid biosynthesis - Pendulispora rubella
KEGG pathway prue00074
Organism: Pendulispora rubella (Prokaryotes > Bacteria > Myxococcota > Pendulispora)
Genes are placed on KEGG's reference pathway by orthology. The organism may not use every step.
Class: Metabolism > Lipid metabolism

Mycolic acids are alpha-alkyl, beta-hydroxy long-chain fatty acids, which are essential components of the cell walls of mycobacteria and related bacteria such as Nocardia and Rhodococcus. The structures of mycolic acids are composed of a meromycolic chain and an alpha-branch. Functional groups and carbon chain lengths vary depending on the genus, species and strain levels of bacteria. Corynebacteria also synthesize mycolic acids, called corynomycolic acids, which are shorter and less modified than mycobacterial mycolic acids. In mycobacteria, the biosynthetic pathway starts with de novo synthesis and elongation of fatty acids by FAS I and FAS II, respectively. FAS II products undergo further elongation, desaturation and modification to produce meromycolic acids, while carboxylation of very-long-chain acyl-CoA further elongated by FAS I yields carboxyacyl-CoA (alpha-branch). Mycolic beta-ketoester formed by condensation of the activated meromycolic chain and the carboxylated acyl chain, upon reduction, leads to the mature mycolate, TMM (trehalose monomycolate). Mycolyltransferase (Ag85) then catalyzes the transfer of a mycolate from TMM to the cell wall arabinogalactan and to other TMMs to form mAGP and TDM (trehalose dimycolate), respectively.

## Reactions
* Malonyl-CoA + Acyl-carrier protein => Malonyl-[acyl-carrier protein]. Malonyl-CoA + Acyl-carrier protein <=> CoA + Malonyl-[acyl-carrier protein] (R01626, EC 2.3.1.39). Catalysed by [acyl-carrier-protein] S-malonyltransferase: fabD (LVJ94_12760).
* Apo-[acyl-carrier protein] => Acyl-carrier protein. CoA + Apo-[acyl-carrier protein] <=> Adenosine 3',5'-bisphosphate + Acyl-carrier protein (R01625, EC 2.7.8.7). Catalysed by holo-[acyl-carrier protein] synthase: LVJ94_36065; enterobactin synthetase component D / holo-[acyl-carrier protein] synthase: LVJ94_06515, LVJ94_18695.

## Other genes on the map
* /: holo-[acyl-carrier protein] synthase [EC:6.3.2.14 2.7.8.7]
* acpP (LVJ94_12750): (GenBank) acyl carrier protein [K02078]
* LVJ94_16235: phosphopantetheine-binding protein [K02078]
* LVJ94_16325: acyl carrier protein [K02078]
* LVJ94_16335: acyl carrier protein [K02078]
* LVJ94_21655: acyl carrier protein [K02078]
* LVJ94_22275: phosphopantetheine-binding protein [K02078]
* LVJ94_24260: phosphopantetheine-binding protein [K02078]
* LVJ94_33015: acyl carrier protein [K02078]
* LVJ94_16330: acyl-ACP desaturase [K03921; EC 1.14.19.2, 1.14.19.11, 1.14.19.26]
